Zinc homeostasis
Canis familiaris pathway, WikiPathways WP3529
This pathway was inferred from Homo sapiens pathway WP3529.gpml (WP3529_r134312) with a 83.0% conversion rate.
Classified as: neuron; type B pancreatic cell; homeostasis pathway; mammary gland epithelial cell

Zinc is a transition metal and catalytic cofactor involved in many biological processes such as proliferation, development and differentiation, regulation of DNA synthesis, genomic stability, cell activation, RNA transcription, immune function. Zinc homeostasis in cells is ensured by various protein families including zinc transporters, zinc-binding proteins (Metallothioneins, MTs), transcription factors (MTF1-2). ZnT (1-10) transporters are responsible of zinc efflux and are assigned to the SLC30A family while ZIP (1-14) transporters are responsible for the influx of zinc into the cytoplasm and are assigned to the SLC39A family. Zn2+ enters into the cell by the ZIP transporters, and once inside the cell is available to bind metalloproteins (MT) which deliver to ZnT, or the zinc can bind directly to ZnTs and then deliver in the organelles / vesicles or lead outside the cell. Elevated zinc levels have been reported in different tumor tissue, such as breast and lung cancer.

Steps of the pathway (the order is not curated; it follows the arrows of the diagram):
1. Zn2+ leads to Zn2+ (promoted by (SLC39A9, SLC39A10, SLC39A12, SLC39A8, SLC39A5, SLC39A4, SLC39A3, SLC39A2, SLC39A1, SLC39A14, SLC39A6))
2. Zn2+ + SLC30A10 leads to Zn2+ [vesicle] (dashed line)
3. Zn2+ leads to (MT1A, MT1B, MT1E, MT1F, MT2A, MT1M, MT1X, MT3 (MT-III), MT1L, MT4)
4. SLC30A3 is converted to vesicle
5. Zn2+ leads to Zn2+ [vesicle] (dashed line)
6. Zn2+ leads to Zn2+ [vesicle] (promoted by SLC30A2; dashed line)
7. Zn2+ leads to Zn2+ [vesicle] (promoted by SLC30A4; dashed line)
8. vesicle leads to Zn2+ (promoted by SLC39A8 [vesicle])
9. MTF1 needs Zn2+
10. MTF1 binds MREs [endoplasmic reticulum]
11. MREs [endoplasmic reticulum] -> MTs [endoplasmic reticulum] (transcription/translation)
12. MTs [endoplasmic reticulum] is converted to (MT1A, MT1B, MT1E, MT1F, MT2A, MT1M, MT1X, MT3 (MT-III), MT1L, MT4)
13. Zn2+ leads to Zn2+ [nucleus] (promoted by SLC30A9; dashed line)
14. Zn2+ [golgi apparatus] leads to Zn2+ (promoted by SLC39A9 [golgi apparatus])
15. Zn2+ [golgi apparatus] leads to Zn2+ (promoted by SLC39A11 [golgi apparatus])
16. Zn2+ [golgi apparatus] leads to Zn2+ (promoted by SLC39A13)
17. SLC30A8 leads to vesicle
18. Zn2+ leads to Zn2+ [vesicle] + Zinc efflux in the extracellular space or into intracellular compartments by ZnT (1-10) transporters belonging to SLC30A family. + Zinc influx into the cytoplasm by ZIP (1-14) transporters, belonging to SLC39A family. (dashed line)
19. Zn2+ leads to Zn2+ [golgi apparatus] (promoted by SLC30A4; dashed line)
20. Zn2+ leads to Zn2+ [endoplasmic reticulum] (promoted by SLC30A1; dashed line)
21. Zn2+ leads to Zn2+ [golgi apparatus] (promoted by SLC30A7; dashed line)
22. Zn2+ leads to Zn2+ (promoted by SLC30A6; dashed line)
23. Zn2+ [endoplasmic reticulum] leads to Zn2+ (promoted by SLC39A7)
24. Zn2+ leads to Zn2+ (promoted by SLC30A5; dashed line)
25. Zn2+ leads to Zn2+ (promoted by SLC30A1; dashed line)

Gene products (29): MTF1, SLC30A1, SLC39A13, SLC39A9, SLC39A10, SLC39A12, SLC39A8, SLC39A5, SLC39A4, SLC39A3, SLC39A2, SLC39A1, MT1E, MT2A, MT-III, MT4, SLC39A7, SLC39A11, SLC30A9, SLC30A4, SLC30A10, SLC30A3, SLC30A2, SLC39A14, SLC30A5, SLC30A7, SLC30A6, SLC39A6, SLC30A8

Small molecules: Zn2+ (CHEBI:29105)

Diagram labels: Early endosomes; Synaptic vesicles (neurons); Endosomes / lysosomes; Insulin granules (pancreatic beta cells); Secretory vesicles (mammary epithelial cells); MTs
Notes on components:
- MTF1: Metal-response element-binding transcription factor-1 (MTF-1) functions as a cellular zinc sensor which coordinates the expression of genes involved in zinc homeostasis.
- SLC39A1: SLC39A1 (ZIP1) transporter is responsible for the influx of zinc into the cytoplasm
- MT1A: zinc is chelated by cytoplasmic proteins, such as MTs
- SLC30A1: SLC30A1 (ZnT1) transporter is responsible of zinc efflux
- MT1B: zinc is chelated by cytoplasmic proteins, such as MTs
- MT1E: zinc is chelated by cytoplasmic proteins, such as MTs
- MT1F: zinc is chelated by cytoplasmic proteins, such as MTs
- MT2A: zinc is chelated by cytoplasmic proteins, such as MTs
- MT1M: zinc is chelated by cytoplasmic proteins, such as MTs
- MT1X: zinc is chelated by cytoplasmic proteins, such as MTs
- MT3 (MT-III): zinc is chelated by cytoplasmic proteins, such as MTs
- MT1L: zinc is chelated by cytoplasmic proteins, such as MTs
- MT4: zinc is chelated by cytoplasmic proteins, such as MTs
Literature for components:
- MTF1: PMID 22057392, 11831458, 22289350
- SLC30A9: PMID 17344318
References:
- Jeong J et al. (2013) The SLC39 family of zinc transporters Mol Aspects Med. 2013. PMID 23506894
- Huang L et al. (2013) The SLC30 family of zinc transporters - a review of current understanding of their biological and pathophysiological roles . PMID 23506888
- (2012) A conserved cysteine cluster, essential for transcriptional activity, mediates homodimerization of human metal-responsive transcription factor-1 (MTF-1). . PMID 22057392
- Gumulec J et al. (2014) Metallothionein - immunohistochemical cancer biomarker: a meta-analysis. PLoS One. 2014 Jan 8;9(1):e85346. PMID 24416395
- (2001) Cellular zinc sensors: MTF-1 regulation of gene expression . PMID 11831458
- Miles AT et al. (2000) Induction, regulation, degradation, and biological significance of mammalian metallothioneins Crit Rev Biochem Mol Biol. 2000;35(1):35-70.. PMID 10755665
- Miles AT et al. (2000) Induction, regulation, degradation, and biological significance of mammalian metallothioneins. Crit Rev Biochem Mol Biol. PMID 10755665
- Kambe T et al. (2014) Current understanding of ZIP and ZnT zinc transporters in human health and diseases. Cell Mol Life Sci.. PMID 24710731
- Gumulec J et al. (2014) Metallothionein - immunohistochemical cancer biomarker: a meta-analysis. PLoS One. PMID 24416395
- (2012) The taste of heavy metals: gene regulation by MTF-1 . PMID 22289350
- (2007) Role of GAC63 in transcriptional activation mediated by beta-catenin. Chen YH; Yang CK; Xia M; Ou CY; Stallcup MR. PMID 17344318